Organism: Physcomitrella patens

Inferred computationally, by protein orthology, from the curated rice pathway; names of forms and residue numbers follow that pathway's proteins.

Steps, following the curated links (steps without a link are placed after those that make their inputs):

Step 1. Fructose 1,6-bisphosphate <=> dihydroxyacetone phosphate + glyceraldehyde 3-phosphate [cytosol]
Inputs: F1,6PP
Outputs: DHAP + GA3P
Takes place in: cytosol
Catalysed by: fructose-bisphosphate aldolase, fructose-bisphosphate aldolase activity (EC 4.1.2.13)
Where:
  F1,6PP = beta-D-fructofuranose 1,6-bisphosphate(4-)
  DHAP = glycerone phosphate(2-)
  GA3P = D-glyceraldehyde 3-phosphate(2-)
  fructose-bisphosphate aldolase = any of Homologues of fructose-bisphospate aldolase (LOC_OS01G67860.1)
  Homologues of fructose-bisphospate aldolase (LOC_OS01G67860.1) = any of LOC112288223, LOC112278816, LOC112292683, LOC112286803
Next: step 2
Leads on, in another pathway, to: Fructose-bisphosphatase; D-glyceraldehyde 3-phosphate <=> dihydroxyacetone phosphate

Step 2. D-glyceraldehyde 3-phosphate + NAD+ + orthophosphate <=> 1,3-bisphospho-D-glycerate + NADH + H+ [cytosol]
Inputs: GA3P + NAD+ + Pi
Outputs: 1,3BPG + NADH + H+
Takes place in: cytosol
Catalysed by: Homologues of glyceraldehyde-3-phosphate dehydrogenase (LOC_OS08G03290.1), glyceraldehyde-3-phosphate dehydrogenase (NAD+) (phosphorylating) activity (EC 1.2.1.12)
Where:
  1,3BPG = 3-phosphonato-D-glyceroyl phosphate(4-)
  Homologues of glyceraldehyde-3-phosphate dehydrogenase (LOC_OS08G03290.1) = any of LOC112276094, LOC112273064, LOC112275597, LOC112295454, LOC112276322, LOC112274459, LOC112277008, LOC112285514
Leads on, in another pathway, to: Fructose 1,6-bisphosphate <=> dihydroxyacetone phosphate + glyceraldehyde 3-phosphate

Step 3. alpha-D-glucose 6-phosphate <=> fructose-6-phosphate [cytosol]
Inputs: G6P
Outputs: Fru(6)P
Takes place in: cytosol
Catalysed by: glucose 6-phosphate isomerases, glucose-6-phosphate isomerase activity (EC 5.3.1.9)
Where:
  G6P = alpha-D-glucose 6-phosphate(2-)
  Fru(6)P = beta-D-fructofuranose 6-phosphate(2-)
  glucose 6-phosphate isomerases = any of pgi, Homologues of glucose-6-phosphate isomerase
  Homologues of glucose-6-phosphate isomerase = any of pgi, LOC112278436
Follows, from another pathway: Phosphoglucomutase

Genes (14): LOC112273064, LOC112274459, LOC112275597, LOC112276094, LOC112276322, LOC112277008, LOC112278436, LOC112278816, LOC112285514, LOC112286803, LOC112288223, LOC112292683, LOC112295454, pgi

These steps make up the pathway: Cytosolic glycolysis
Plant Reactome R-PPA-1119570; GO: glycolytic process (GO:0006096)

Parent pathway: Carbohydrate metabolism